A KEGG organism pathway
Organism: Malassezia restricta (Eukaryotes > Fungi > Basidiomycetes > Malasseziomycetes)
Genes are placed on KEGG's reference pathway by orthology. The organism may not use every step.

## Genes
MRET_3272: DNA helicase II/ATP-dependent DNA helicase PcrA [K03657; EC 5.6.2.4]
MRET_0028: RING-H2 domain core subunit of multiple ubiquitin ligase complexes [K03868; EC 2.3.2.32]
MRET_1268: cullin 4 [K10609]
MRET_1757: DNA damage-binding protein 1 [K10610]
MRET_2152: xeroderma pigmentosum group C-complementing protein [K10838]
MRET_0798: UV excision repair protein RAD23 [K10839]
MRET_3369: DNA-directed RNA polymerase II subunit RPB1 [K03006; EC 2.7.7.6]
MRET_2584: DNA-directed RNA polymerase II subunit RPB2 [K03010; EC 2.7.7.6]
MRET_0199: DNA-directed RNA polymerase II subunit RPB3 [K03011]
MRET_1500: DNA-directed RNA polymerase II subunit RPB4 [K03012]
MRET_1660: DNA-directed RNA polymerases I, II, and III subunit RPABC1 [K03013]
MRET_1456: DNA-directed RNA polymerases I, II, and III subunit RPABC2 [K03014]
MRET_3441: DNA-directed RNA polymerase II subunit RPB7 [K03015]
MRET_2426: DNA-directed RNA polymerases I, II, and III subunit RPABC3 [K03016]
MRET_1553: DNA-directed RNA polymerase II subunit RPB9 [K03017]
MRET_0736: DNA-directed RNA polymerases I, II, and III subunit RPABC5 [K03007]
MRET_3644: DNA-directed RNA polymerases I, II, and III subunit RPABC4 [K03009]
MRET_3207: DNA-directed RNA polymerase II subunit RPB11 [K03008]
MRET_3431: cyclin-dependent kinase 7 [K02202; EC 2.7.11.22, 2.7.11.23]
MRET_3281: RNA polymerase II transcription factor B subunit 3 [K10842]
MRET_0782: cyclin H [K06634]
MRET_4254: DNA excision repair protein ERCC-3 [K10843; EC 5.6.2.4]
MRET_1330: DNA excision repair protein ERCC-2 [K10844; EC 5.6.2.3]
MRET_3265: TFIIH basal transcription factor complex TTD-A subunit [K10845]
MRET_3389: transcription initiation factor TFIIH subunit 1 [K03141]
MRET_0044: transcription initiation factor TFIIH subunit 2 [K03142]
MRET_0996: transcription initiation factor TFIIH subunit 3 [K03143]
MRET_3962: transcription initiation factor TFIIH subunit 4 [K03144]
MRET_2322: DNA excision repair protein ERCC-5 [K10846]
MRET_0663: DNA-repair protein complementing XP-A cells [K10847]
MRET_3532: replication factor A1 [K07466]
MRET_0351: replication factor A2 [K10739]
MRET_1327: replication factor A3 [K10740]
MRET_4047: DNA excision repair protein ERCC-4 [K10848; EC 3.1.-.-]
MRET_0777: DNA excision repair protein ERCC-1 [K10849]
MRET_4238: DNA polymerase delta subunit 1 [K02327; EC 2.7.7.7]
MRET_2241: DNA polymerase delta subunit 2 [K02328]
MRET_2343: DNA polymerase epsilon subunit 1 [K02324; EC 2.7.7.7]
MRET_0828: DNA polymerase epsilon subunit 2 [K02325; EC 2.7.7.7]
MRET_0715: histone-like transcription factor (CBF/NF-Y) [K03506; EC 2.7.7.7]
MRET_1166: proliferating cell nuclear antigen [K04802]
MRET_4142: replication factor C subunit 1 [K10754]
MRET_0269: replication factor C subunit 2/4 [K10755]
MRET_1979: replication factor C subunit 2/4 [K10755]
MRET_0565: replication factor C subunit 3/5 [K10756]
MRET_0904: replication factor C subunit 3/5 [K10756]
MRET_3854: DNA ligase 1 [K10747; EC 6.5.1.1, 6.5.1.6, 6.5.1.7]

This pathway is Nucleotide excision repair - Malassezia restricta.
KEGG pathway mrt03420
Class: Genetic Information Processing > Replication and repair
